Organism: Corynebacterium suranareeae. Proteins placed by automatic annotation (unreviewed entries).

Sub-pathway: 3,4-dihydroxybenzoate from 3-dehydroquinate
Step 2 of 2: 3-dehydroshikimate dehydratase (EC 4.2.1.118). Genes: N24_0561 (A0A160PPH3)
  3-dehydroshikimate = 3,4-dihydroxybenzoate + H2O [RHEA:24848]

Pathway: 3,4-dihydroxybenzoate biosynthesis (aromatic compound metabolism) in Corynebacterium suranareeae.
